Carotenoid biosynthesis

Organism: Oryza brachyantha
Source: Plant Reactome R-OBR-1119449; GO: carotenoid biosynthetic process (GO:0016117)

Inferred computationally, by protein orthology, from the curated rice pathway; names of forms and residue numbers follow that pathway's proteins.

Parent pathway: Secondary metabolism

Steps, following the curated links (steps without a link are placed after those that make their inputs):

Step 1: Carotene 7,8-desaturase
O2 + hydrogen donor + neurosporene => hydrogen acceptor + trans-lycopene + H2O
Location: plastid stroma
Catalysed by: OB07G15070, 9,9'-di-cis-zeta-carotene desaturase activity (EC 1.3.5.6)
Where:
  trans-lycopene = lycopene
Next: step 2

Step 2: trans-lycopene->gamma-carotene
trans-lycopene => gamma-carotene
Location: plastid stroma
Catalysed by: OB02G16110
Next: step 3

Step 3: gamma-carotene->beta-carotene
gamma-carotene => beta-carotene
Location: plastid stroma
Catalysed by: OB02G16110

Step 4: zeaxanthin+NAD(P)H+H++O2->antheraxanthin+NAD(P)++H2O
zeaxanthin + NAD(P)H + O2 + H+ => antheraxanthin + NAD(P)+ + H2O
Location: plastid stroma
Where:
  NAD(P)H = any of NADH, NADPH
  NAD(P)+ = any of NAD+, NADP+
Next: step 5

Step 5: antheraxanthin+NAD(P)H+H++O2->violaxanthin+NAD(P)++H2O
antheraxanthin + NAD(P)H + O2 + H+ => violaxanthin + NAD(P)+ + H2O
Location: plastid stroma
Catalysed by: OB04G21500, zeaxanthin epoxidase activity (EC 1.14.15.21)
Where:
  violaxanthin = all-trans-violaxanthin
Next: step 6

Step 6: violaxanthin+L-ascorbate->antheraxanthin+L-dehydro-ascorbate+H2O
violaxanthin + L-ascorbate => antheraxanthin + L-dehydro-ascorbate + H2O
Location: plastid stroma
Catalysed by: Violaxanthin de-epoxidase [cytosol], violaxanthin de-epoxidase activity (EC 1.23.5.1)
Where:
  Violaxanthin de-epoxidase = any of LOC102717310, OB04G17280
Next: step 5

Step 7: Geranylgeranyl-diphosphate geranylgeranyltransferase
2 geranylgeranyl diphosphate => prephytoene diphosphate + PPi
Location: plastid stroma
Catalysed by: LOC102702020, 15-cis-phytoene synthase activity
Where:
  geranylgeranyl diphosphate = 2-trans,6-trans,10-trans-geranylgeranyl diphosphate
  prephytoene diphosphate = (1R,2R,3R)-prephytoene diphosphate
Next: step 8

Step 8: prephytoene diphosphate->phytoene+diphosphate
prephytoene diphosphate => phytoene + PPi
Location: plastid stroma
Catalysed by: LOC102702020, 15-cis-phytoene synthase activity
Where:
  phytoene = all-trans-phytoene

Step 9: delta-carotene->alpha-carotene
delta-carotene => alpha-carotene
Location: plastid stroma
Catalysed by: OB02G16110

Step 10: zeinoxanthin+NADPH+O2->lutein+NADP++H2O
zeinoxanthin + O2 + NADPH => lutein + H2O + NADP+
Location: plastid stroma
Catalysed by: LOC102700091

Participating genes (7): LOC102700091, LOC102702020, LOC102717310, OB02G16110, OB04G17280, OB04G21500, OB07G15070